Riboflavin biosynthesis in Lactobacillus rodentium

Class: Cofactor biosynthesis. Proteins placed by automatic annotation (unreviewed entries).

Sub-pathway: 2-hydroxy-3-oxobutyl phosphate from D-ribulose 5-phosphate
Step 1 of 1: 3,4-dihydroxy-2-butanone-4-phosphate synthase (EC 4.1.99.12). Genes: ribB (LrDSM24759_08000, A0A2Z6T737)
  D-ribulose 5-phosphate = (2S)-2-hydroxy-3-oxobutyl phosphate + formate + H(+) [RHEA:18457]
